Non-phosphorylated Entner-Doudoroff pathway in Pseudochrobactrum algeriensis

Genome GCF_018436245.1 (Alphaproteobacteria); 8 of 11 orthologous groups present.

- Gdh, Glucose 1-dehydrogenase (COG1063; EC 1.1.1.47): KHQ09_RS04280 (WP_022709494.1, 344 aa), KHQ09_RS05575 (WP_075654791.1, 396 aa)
  (1) D-glucose + NADP(+) = D-glucono-1,5-lactone + NADPH + H(+). (2) D-glucose + NAD(+) = D-glucono-1,5-lactone + NADH + H(+)
- Gld, Glucose 1-dehydrogenase (COG2303; EC 1.1.5.9): KHQ09_RS06170 (WP_213597067.1, 549 aa), KHQ09_RS10415 (WP_213598129.1, 551 aa), KHQ09_RS10425 (WP_213598133.1, 511 aa), KHQ09_RS13215 (WP_116088964.1, 539 aa)
  a quinone + D-glucose = D-glucono-1,5-lactone + a quinol
- Gnl, Gluconolactonase (COG3386; EC 3.1.1.17): KHQ09_RS14550 (WP_213598996.1, 292 aa)
  D-glucono-1,5-lactone + H2O = D-gluconate + H(+)
- GntK, Gluconate kinase (COG3265; EC 2.7.1.12): KHQ09_RS01740 (WP_213600199.1, 184 aa)
  D-gluconate + ATP = 6-phospho-D-gluconate + ADP + H(+)
- GntF, Gluconate kinase (COG1070; EC 2.7.1.12): KHQ09_RS03495 (WP_213596329.1, 488 aa)
  D-gluconate + ATP = 6-phospho-D-gluconate + ADP + H(+)
- Gad, Gluconate dehydratase (COG4948; EC 4.2.1.39): KHQ09_RS01795 (WP_213600209.1, 378 aa), KHQ09_RS08190 (WP_213597582.1, 330 aa), KHQ09_RS14540 (WP_213598992.1, 382 aa)
  D-gluconate = 2-dehydro-3-deoxy-D-gluconate + H2O
- GckA, Glycerate 2-kinase (COG2379; EC 2.7.1.165): KHQ09_RS18430 (WP_238481538.1, 434 aa)
  (R)-glycerate + ATP = (2R)-2-phosphoglycerate + ADP + H(+)
- GarK, Glycerate 2-kinase (COG1929; EC 2.7.1.165): KHQ09_RS09595 (WP_213597939.1, 394 aa)
  (R)-glycerate + ATP = (2R)-2-phosphoglycerate + ADP + H(+)
Not found in this genome: CutA (COG1529), CutB (COG1319), CutC (COG2080)
